Pathway: Glyoxylate and dicarboxylate metabolism - Modestobacter italicus
KEGG pathway mmar00630
Organism: Modestobacter italicus (Prokaryotes > Bacteria > Actinomycetota > Modestobacter)
Genes are placed on KEGG's reference pathway by orthology. The organism may not use every step.
Class: Metabolism > Carbohydrate metabolism

[Glyoxylate cycle (module M00012, complete in this genome)]
(1) Acetyl-CoA + Oxaloacetate <=> Citrate. Citrate + CoA <=> Acetyl-CoA + H2O + Oxaloacetate (R00351, EC 2.3.3.1). Catalysed by citrate synthase: citA (MODMU_0879), gltA (MODMU_1051), citA (MODMU_3385).
(2) Citrate <=> cis-Aconitate. Citrate <=> cis-Aconitate + H2O (R01325, EC 4.2.1.3). Catalysed by aconitate hydratase: acnA (MODMU_3591).
(3) cis-Aconitate <=> Isocitrate. Isocitrate <=> cis-Aconitate + H2O (R01900, EC 4.2.1.3). Catalysed by aconitate hydratase: acnA.
(4) Isocitrate => Glyoxylate. Isocitrate <=> Succinate + Glyoxylate (R00479, EC 4.1.3.1). Catalysed by isocitrate/methylisocitrate lyase: aceA (MODMU_2863).
(5) Acetyl-CoA + Glyoxylate <=> (S)-Malate. (S)-Malate + CoA <=> Acetyl-CoA + H2O + Glyoxylate (R00472, EC 2.3.3.9). Catalysed by malate synthase: aceB (MODMU_2864), aceB (MODMU_5170).
(6) (S)-Malate <=> Oxaloacetate. (S)-Malate + NAD+ <=> Oxaloacetate + NADH + H+ (R00342, EC 1.1.1.37). Catalysed by malate dehydrogenase: mdh (MODMU_4825).

[Propanoyl-CoA metabolism, propanoyl-CoA => succinyl-CoA (module M00741, complete in this genome)]
(1) Propanoyl-CoA => (S)-Methylmalonyl-CoA. ATP + Propanoyl-CoA + HCO3- <=> ADP + Orthophosphate + (S)-Methylmalonyl-CoA (R01859, EC 6.4.1.3). Catalysed by propionyl-CoA carboxylase beta subunit: MODMU_4765; acetyl-CoA/propionyl-CoA/long-chain acyl-CoA carboxylase, biotin carboxylase, biotin carboxyl carrier protein: bccA (MODMU_4770); acetyl-CoA/propionyl-CoA carboxylase carboxyl transferase subunit: pccB (MODMU_1841); acyl-CoA carboxylase epsilon subunit: MODMU_4766.
(2) (S)-Methylmalonyl-CoA => (R)-Methylmalonyl-CoA. (R)-Methylmalonyl-CoA <=> (S)-Methylmalonyl-CoA (R02765, EC 5.1.99.1). Catalysed by methylmalonyl-CoA/ethylmalonyl-CoA epimerase: mce (MODMU_4521).
(3) (R)-Methylmalonyl-CoA <=> Succinyl-CoA (R00833, EC 5.4.99.2). Catalysed by methylmalonyl-CoA mutase: mutB (MODMU_4779), mutA (MODMU_4780).

[Photorespiration (module M00532, partly present)]
(1) D-Ribulose 1,5-bisphosphate => 2-Phosphoglycolate + 3-Phospho-D-glycerate. Reaction R03140. No gene is listed for this step.
(2) 2-Phosphoglycolate => Glycolate. 2-Phosphoglycolate + H2O <=> Glycolate + Orthophosphate (R01334, EC 3.1.3.18). Catalysed by phosphoglycolate phosphatase: MODMU_0648.
(3) Glycolate + Oxygen <=> Glyoxylate + Hydrogen peroxide (R00475, EC 1.1.3.15). Catalysed by glycolate dehydrogenase FAD-linked subunit: glcD (MODMU_5151), glcD (MODMU_5171); glycolate dehydrogenase FAD-binding subunit: glcE (MODMU_5172); glycolate dehydrogenase iron-sulfur subunit: glcF (MODMU_5173).
(4) Hydrogen peroxide => Oxygen. 2 Hydrogen peroxide <=> Oxygen + 2 H2O (R00009, EC 1.11.1.6). Catalysed by catalase: katE (MODMU_1110), katA (MODMU_2078).
(5) From the product of step 3: Glyoxylate + L-Glutamate => 2-Oxoglutarate + Glycine. Glycine + 2-Oxoglutarate <=> Glyoxylate + L-Glutamate (R00372, EC 2.6.1.44, 2.6.1.-). Catalysed by alanine-glyoxylate transaminase / serine-glyoxylate transaminase / serine-pyruvate transaminase: MODMU_5164; 2-aminoadipate transaminase: MODMU_0889, MODMU_5588.
- Alternative to step 5: Glyoxylate => Glycine. L-Alanine + Glyoxylate <=> Pyruvate + Glycine (R00369, EC 2.6.1.44, 2.6.1.-). Catalysed by alanine-glyoxylate transaminase / serine-glyoxylate transaminase / serine-pyruvate transaminase: MODMU_5164; 2-aminoadipate transaminase: MODMU_0889, MODMU_5588.
(6) Glycine => L-Serine. 5,10-Methylenetetrahydrofolate + Glycine + H2O <=> Tetrahydrofolate + L-Serine (R00945, EC 2.1.2.1). Catalysed by glycine hydroxymethyltransferase: glyA (MODMU_3071), glyA (MODMU_4549), glyA (MODMU_5350).
(7) L-Serine + Glyoxylate <=> Hydroxypyruvate + Glycine (R00588, EC 2.6.1.45). Catalysed by alanine-glyoxylate transaminase / serine-glyoxylate transaminase / serine-pyruvate transaminase: MODMU_5164.
(8) Hydroxypyruvate => D-Glycerate. Reaction R01388 or R01392. No gene is listed for this step.
(9) D-Glycerate => 3-Phospho-D-glycerate. Reaction R01514. No gene is listed for this step.
(10) From the product of step 7: Glycine => Ammonia. Glycine + Tetrahydrofolate + NAD+ <=> 5,10-Methylenetetrahydrofolate + Ammonia + CO2 + NADH + H+ (R01221, EC 1.4.1.27). Catalysed by glycine cleavage system P protein (glycine dehydrogenase): gcvP (MODMU_2666); dihydrolipoyl dehydrogenase: MODMU_1659, bfmBC (MODMU_3549); glycine cleavage system T protein (aminomethyltransferase): gcvT (MODMU_3546); glycine cleavage system H protein: gcvH (MODMU_2671).

[Further reactions]
- Acetyl-CoA => Acetoacetyl-CoA. 2 Acetyl-CoA <=> CoA + Acetoacetyl-CoA (R00238, EC 2.3.1.9). Catalysed by acetyl-CoA C-acetyltransferase: fadI (MODMU_0323), fadA (MODMU_0982), phbA (MODMU_4009), MODMU_4520.
- Acetoacetyl-CoA => (R)-3-Hydroxybutanoyl-CoA. (R)-3-Hydroxybutanoyl-CoA + NADP+ <=> Acetoacetyl-CoA + NADPH + H+ (R01977, EC 1.1.1.36). Catalysed by acetoacetyl-CoA reductase: phbB (MODMU_2457).
- (2S)-Ethylmalonyl-CoA <=> (2R)-Ethylmalonyl-CoA (R09979, EC 5.1.99.1). Catalysed by methylmalonyl-CoA/ethylmalonyl-CoA epimerase: mce.
- L-threo-3-Methylaspartate => Mesaconate. L-threo-3-Methylaspartate <=> Mesaconate + Ammonia (R03696, EC 4.3.1.2). Catalysed by methylaspartate ammonia-lyase: MODMU_4014.
- Formate <=> CO2. Formate + NAD+ <=> H+ + CO2 + NADH (R00519, EC 1.17.1.9). Catalysed by formate dehydrogenase major subunit: fdhA1 (MODMU_0406), fdhA2 (MODMU_0407); formate dehydrogenase iron-sulfur subunit: fdhB (MODMU_0408); formate dehydrogenase subunit gamma: fdnI (MODMU_1321).
- 2-Oxoglutarate + Glyoxylate => 2-Hydroxy-3-oxoadipate. 2-Hydroxy-3-oxoadipate + CO2 <=> 2-Oxoglutarate + Glyoxylate (R00474, EC 2.2.1.5). Catalysed by multifunctional 2-oxoglutarate metabolism enzyme: sucA (MODMU_4568).
- Glycolate => Glyoxylate. Glycolate + Acceptor <=> Glyoxylate + Reduced acceptor (R00476, EC 1.1.99.14). Catalysed by glycolate dehydrogenase FAD-linked subunit: glcD; glycolate dehydrogenase FAD-binding subunit: glcE; glycolate dehydrogenase iron-sulfur subunit: glcF.
- L-Glutamate => L-Glutamine. ATP + L-Glutamate + Ammonia <=> ADP + Orthophosphate + L-Glutamine (R00253, EC 6.3.1.2). Catalysed by glutamine synthetase: glnA (MODMU_1901), glnA (MODMU_1914), glnA (MODMU_1959), glnA (MODMU_3978).
- Hydroxypyruvate <=> 2-Hydroxy-3-oxopropanoate (R01394, EC 5.3.1.22). Catalysed by hydroxypyruvate isomerase: MODMU_2737.
- D-Glycerate => 2-Phospho-D-glycerate. D-Glycerate + ATP <=> 2-Phospho-D-glycerate + ADP (R08572, EC 2.7.1.165). Catalysed by glycerate 2-kinase: glxK (MODMU_0063).
- Acetate => Acetyl-CoA. ATP + Acetate + CoA <=> AMP + Diphosphate + Acetyl-CoA (R00235, EC 6.2.1.1). Catalysed by acetyl-CoA synthetase: acsA (MODMU_0609), MODMU_2702.
- N-Formylderivatives => Formate. Formamide + H2O <=> Formate + Ammonia (R00524, EC 3.5.1.49). Catalysed by formamidase: fmdA (MODMU_4059).
- N-Formylderivatives => Formate. 10-Formyltetrahydrofolate + H2O <=> Formate + Tetrahydrofolate (R00944, EC 3.5.1.10). Catalysed by formyltetrahydrofolate deformylase: purU (MODMU_2853), purU (MODMU_2883).

[Compounds on the reference map, across all species]
Oxygen; CO2; Ammonia; Pyruvate; Acetyl-CoA; L-Glutamate; 2-Oxoglutarate; Hydrogen peroxide; Acetate; Oxaloacetate; Glycine; Succinate; Glyoxylate; L-Aspartate; Formate; L-Glutamine; L-Serine; Succinyl-CoA; Propanoyl-CoA; Glycerone phosphate; Butanoyl-CoA; (S)-Malate; Citrate; Glycolate; Hydroxypyruvate; 3-Phospho-D-glycerate; Oxalate; D-Glycerate; Glycolaldehyde; Isocitrate; Oxalyl-CoA; Acetoacetyl-CoA; cis-Aconitate; meso-Tartaric acid; 2-Phospho-D-glycerate; (S)-Methylmalonyl-CoA; Formyl-CoA; Crotonoyl-CoA; Pentanoyl-CoA; (R,R)-Tartaric acid; Dihydroxyfumarate; 2-Phosphoglycolate; 4-Hydroxy-2-oxoglutarate; 2-Hydroxy-3-oxopropanoate; D-Ribulose 1,5-bisphosphate; (R)-Methylmalonyl-CoA; Ethylene glycol; Mesaconate; 3-Ethylmalate; 3-Oxalomalate; 3-Propylmalate; Formyl phosphate; 2-Hydroxy-3-oxoadipate; 2-Hydroxy-3-oxosuccinate; trans-2,3-Epoxysuccinate; (R)-3-Hydroxybutanoyl-CoA; L-threo-3-Methylaspartate; L-Malyl-CoA; Iminoaspartate; L-erythro-3-Methylmalyl-CoA; 2-Methylfumaryl-CoA; N-Formylderivatives; (2S)-Ethylmalonyl-CoA; (2S)-Methylsuccinyl-CoA; D-erythro-3-Hydroxyaspartate; (2R)-Ethylmalonyl-CoA; D-Ribulose 1-phosphate

[Modules complete in this genome]
- Glyoxylate cycle (M00012)
- Propanoyl-CoA metabolism, propanoyl-CoA => succinyl-CoA (M00741)
- Glycine cleavage system (M00621)

[Related pathways]
- Glycolysis / Gluconeogenesis; Citrate cycle (TCA cycle); Pentose phosphate pathway; Ascorbate and aldarate metabolism; Fatty acid degradation; Purine metabolism; Alanine, aspartate and glutamate metabolism; Glycine, serine and threonine metabolism; Cysteine and methionine metabolism; Pyruvate metabolism; Carbon fixation by Calvin cycle; Vitamin B6 metabolism; Nitrogen metabolism
